A KEGG organism pathway
Organism: Formica exsecta (narrow-headed ant) (Eukaryotes > Animals > Insects > Hymenoptera)
Derived from the reference map by orthology, which does not show that the pathway is active here.

Interactions and regulation (reference wiring, genes placed by orthology)
Key: -> activation, -| inhibition, => induced expression, =| repressed expression, --- binding, -+- dissociation, ..> indirect effect, -/- lost interaction, ... state change.
115235920 [RAPTOR] --- Tor
Tor --- Lst8
the complex of 115235920 [RAPTOR] + Tor + Lst8 -| the complex of Atg1 + Atg13 + Atg101 (phosphorylation)
the complex of 115235920 [RAPTOR] + Tor + Lst8 -> Tap42
Tap42 -> mts
mts -| the complex of Atg1 + Atg13 + Atg101 (dephosphorylation)
Atg1 -> Atg13
Atg13 --- Atg101
115235433 [PIK3C3]/115235434 [PIK3C3] -> 1-Phosphatidyl-D-myo-inositol (phosphorylation)
Atg10 -> Atg12
Atg5 --- Atg12
Atg16 --- the complex of Atg12 + Atg5
the complex of Atg16 + Atg12 + Atg5 -> Atg8a (indirect effect)
the complex of Atg16 + Atg12 + Atg5 -> Atg3
Atg3 -> Atg8a
Atg4b/Atg4a -> Atg8a
Atg4b/Atg4a -| the complex of Atg8a + Phosphatidylethanolamine
Atg7 -> Atg12; Atg8a

Genes
115235920: regulatory-associated protein of mTOR-like isoform X1 [K07204]
Tor (115242561): serine/threonine-protein kinase mTOR isoform X1 [K07203; EC 2.7.11.1]
Lst8 (115244893): target of rapamycin complex subunit lst8 [K08266]
Atg1 (115246236): serine/threonine-protein kinase unc-51 isoform X1 [K08269; EC 2.7.11.1]
Atg13 (115233679): autophagy-related protein 13 isoform X1 [K08331]
Atg101 (115237799): autophagy-related protein 101 isoform X1 [K19730]
Tap42 (115244135): immunoglobulin-binding protein 1b isoform X1 [K17606]
mts (115245178): serine/threonine-protein phosphatase 2A catalytic subunit alpha isoform [K04382; EC 3.1.3.16]
Atg9 (115237658): autophagy-related protein 9A [K17907]
Atg2 (115240582): autophagy-related protein 2 homolog B [K17906]
Atg18a (115240017): WD repeat domain phosphoinositide-interacting protein 2 isoform X1 [K17908]
Atg6 (115234397): beclin-1-like protein isoform X1 [K08334]
115235433: phosphatidylinositol 3-kinase catalytic subunit type 3-like [K00914; EC 2.7.1.137]
115235434: phosphatidylinositol 3-kinase catalytic subunit type 3-like [K00914; EC 2.7.1.137]
Vps15 (115245851): phosphoinositide 3-kinase regulatory subunit 4 [K08333; EC 2.7.11.1]
Atg12 (115239954): autophagy protein 12-like [K08336]
Atg5 (115244294): autophagy protein 5 [K08339]
Atg16 (115237832): autophagy-related protein 16-1 isoform X1 [K17890]
Atg7 (115236786): ubiquitin-like modifier-activating enzyme atg7 isoform X1 [K08337]
Atg10 (115243876): ubiquitin-like-conjugating enzyme ATG10 isoform X1 [K17888]
Atg3 (115235849): ubiquitin-like-conjugating enzyme ATG3 [K08343]
Atg8a (115240413): gamma-aminobutyric acid receptor-associated protein [K08341]
Atg4b (115241181): cysteine protease ATG4D isoform X1 [K08342; EC 3.4.22.-]
Atg4a (115245515): cysteine protease ATG4B isoform X1 [K08342; EC 3.4.22.-]

The pathway described above: Autophagy - other - Formica exsecta (narrow-headed ant)
KEGG pathway fex04136
Class: Cellular Processes > Transport and catabolism

Autophagy is a degradative pathway for the removal of cytoplasmic materials in eukaryotic cells, and is characterized by the formation of a double-membrane structure called the autophagosome, either in a housekeeping capacity or during stress and senescence. The process of autophagy could be divided into several stages: induction, vesicle nucleation, elongation and closure, and fusion and digestion. Most essential autophagic machineries are conserved throughout eukaryotes (see map04140 for animals and map04138 for fungi). This map is for other eukaryotes including plants and protists, where autophagy related genes (ATGs) play similar roles in the life cycle. However, autophagy has been relatively less studied in lower eukaryotes.
